One subsystem of KBase model GCF_000016785.1, a genome-scale metabolic model of Thermotoga petrophila RKU-1: 84 reactions and 9 genes.
The model file names no subsystems; reactions are grouped by the subsystem or pathway that their identifiers have in BiGG, VMH, KEGG or MetaCyc, so a group may be only a fragment of its pathway.

1. Lysophospholipase L1 (2-acylglycerophosphoethanolamine, n-C16:1) (periplasm), EC 3.1.1.5
   H2O + 1-Acyl-sn-glycero-3-phosphoethanolamine hexadec-9-enoyl ⇌ H+ + Glycerophosphoethanolamine + hexadecenoate  (cytosol)
   Genes: TPET_RS07330

2. Lysophospholipase L2 (2-acylglycerophosphoethanolamine, n-C12:0), EC 3.1.1.5
   H2O + 2-Acyl-sn-glycero-3-phosphoethanolamine dodecanoyl ⇌ H+ + Glycerophosphoethanolamine + ddca  (cytosol)
   Genes: TPET_RS07330

3. Lysophospholipase L1 (2-acylglycerophosphoethanolamine, n-C18:1) (periplasm), EC 3.1.1.5
   H2O + L-2-Lysophosphatidylethanolamine ⇌ H+ + Glycerophosphoethanolamine + octadecenoate  (cytosol)
   Genes: TPET_RS07330

4. Lysophospholipase L2 (2-acylglycerophosphoethanolamine, n-C16:0), EC 3.1.1.5
   H2O + 2-Acyl-sn-glycero-3-phosphoethanolamine (n-C16:0) ⇌ H+ + Palmitate + Glycerophosphoethanolamine  (cytosol)
   Genes: TPET_RS07330

5. Lysophospholipase L1 (2-acylglycerophosphotidate, n-C16:0) (periplasm), EC 3.1.1.5
   H2O + 1-hexadecanoyl-sn-glycerol 3-phosphate ⇌ 2 H+ + Glycerol-3-phosphate + Palmitate  (cytosol)
   Genes: TPET_RS07330

6. Lysophospholipase L2 (2-acylglycerophosphotidate, n-C12:0), EC 3.1.1.5
   H2O + 2-dodecanoyl-sn-glycerol 3-phosphate ⇌ 2 H+ + Glycerol-3-phosphate + ddca  (cytosol)
   Genes: TPET_RS07330

7. Lysophospholipase L1 (2-acylglycerophosphotidate, n-C12:0) (periplasm), EC 3.1.1.5
   H2O + 1-dodecanoyl-sn-glycerol 3-phosphate ⇌ H+ + Glycerol-3-phosphate + ddca  (cytosol)
   Genes: TPET_RS07330

8. Lysophospholipase L2 (2-acylglycerophosphotidate, n-C18:1), EC 3.1.1.5
   H2O + 2-octadec-11-enoyl-sn-glycerol 3-phosphate ⇌ 2 H+ + Glycerol-3-phosphate + octadecenoate  (cytosol)
   Genes: TPET_RS07330

9. Glycerophosphodiester phosphodiesterase (Glycerophosphoglycerol), EC 3.1.4.46
   H2O + Glycerophosphoglycerol ⇌ H+ + Glycerol-3-phosphate + Glycerol  (cytosol)
   Genes: TPET_RS05955

10. Lysophospholipase L1 (2-acylglycerophosphotidate, n-C18:1) (periplasm), EC 3.1.1.5
   H2O + 1-octadec-11-enoyl-sn-glycerol 3-phosphate ⇌ 2 H+ + Glycerol-3-phosphate + octadecenoate  (cytosol)
   Genes: TPET_RS07330

11. sn-Glycerol-3-phosphate:NADP+ 2-oxidoreductase, EC 1.1.1.94
   NADP + Glycerol-3-phosphate ⇌ NADPH + H+ + Glycerone-phosphate  (cytosol)
   Genes: TPET_RS02685

12. sn-Glycerol-3-phosphate:NAD+ 2-oxidoreductase, EC 1.1.1.8, 1.1.1.94
   NAD + Glycerol-3-phosphate ⇌ NADH + H+ + Glycerone-phosphate  (cytosol)
   Genes: TPET_RS02685

13. glycerol-3-phosphate acyltransferase (C18:0), EC 2.3.1.15
   H+ + Glycerol-3-phosphate + Octadecanoyl-ACP → ACP + 1-octadecanoyl-sn-glycerol 3-phosphate  (cytosol)
   Genes: TPET_RS06870 and TPET_RS03975

14. Lysophospholipase L1 (2-acylglycerophosphotidate, n-C18:0) (periplasm), EC 3.1.1.5
   H2O + 1-octadecanoyl-sn-glycerol 3-phosphate ⇌ H+ + Glycerol-3-phosphate + ocdca  (cytosol)
   Genes: TPET_RS07330

15. Phosphatidylglycerol synthase (n-C16:0), EC 2.7.8.5
   Glycerol-3-phosphate + CDP-1,2-dihexadecanoylglycerol ⇌ CMP + Phosphatidylglycerophosphate dihexadecanoyl  (cytosol)
   Genes: TPET_RS04780

16. Phosphatidylglycerol synthase (n-C18:1), EC 2.7.8.5
   Glycerol-3-phosphate + CDP-1,2-dioctadec-11-enoylglycerol ⇌ CMP + Phosphatidylglycerophosphate dioctadec-11-enoyl  (cytosol)
   Genes: TPET_RS04780

17. Lysophospholipase L2 (2-acylglycerophosphotidate, n-C18:0), EC 3.1.1.5
   H2O + 2-octadecanoyl-sn-glycerol 3-phosphate ⇌ 2 H+ + Glycerol-3-phosphate + ocdca  (cytosol)
   Genes: TPET_RS07330

18. Lysophospholipase L2 (2-acylglycerophosphotidate, n-C16:1), EC 3.1.1.5
   H2O + 2-hexadec-9-enoyl-sn-glycerol 3-phosphate ⇌ 2 H+ + Glycerol-3-phosphate + hexadecenoate  (cytosol)
   Genes: TPET_RS07330

19. glycerol-3-phosphate acyltransferase (C12:0), EC 2.3.1.15
   Glycerol-3-phosphate + Dodecanoyl-ACP → ACP + 1-dodecanoyl-sn-glycerol 3-phosphate  (cytosol)
   Genes: TPET_RS06870 and TPET_RS03975

20. 1-tetradecanoyl-sn-glycerol 3-phosphate O-acyltransferase (n-C12:0), EC 2.3.1.51
   H+ + Dodecanoyl-ACP + 1-dodecanoyl-sn-glycerol 3-phosphate → ACP + 1,2-didodecanoyl-sn-glycerol 3-phosphate  (cytosol)
   Genes: TPET_RS05035

21. CDP-diacylglycerol synthetase (n-C12:0), EC 2.7.7.41
   CTP + 1,2-didodecanoyl-sn-glycerol 3-phosphate ⇌ PPi + H+ + CDP-1,2-didodecanoylglycerol  (cytosol)
   Genes: TPET_RS07075

22. Phosphatidylglycerol synthase (n-C12:0), EC 2.7.8.5
   Glycerol-3-phosphate + CDP-1,2-didodecanoylglycerol ⇌ CMP + Phosphatidylglycerophosphate didodecanoyl  (cytosol)
   Genes: TPET_RS04780

23. diacylglycerol kinase (n-C12:0), EC 2.7.1.107
   ATP + 1,2-Diacyl-sn-glycerol didodecanoyl ⇌ ADP + 1,2-didodecanoyl-sn-glycerol 3-phosphate  (cytosol)
   Genes: TPET_RS02595

24. Phosphatidylglycerol synthase (n-C18:0), EC 2.7.8.5
   Glycerol-3-phosphate + CDP-1,2-dioctadecanoylglycerol ⇌ CMP + Phosphatidylglycerophosphate dioctadecanoyl  (cytosol)
   Genes: TPET_RS04780

25. Lysophospholipase L2 (2-acylglycerophosphotidate, n-C16:0), EC 3.1.1.5
   H2O + 2-hexadecanoyl-sn-glycerol 3-phosphate ⇌ 2 H+ + Glycerol-3-phosphate + Palmitate  (cytosol)
   Genes: TPET_RS07330

26. glycerol-3-phosphate acyltransferase (C14:0), EC 2.3.1.15
   Glycerol-3-phosphate + Myristoyl-ACP → ACP + 1-tetradecanoyl-sn-glycerol 3-phosphate  (cytosol)
   Genes: TPET_RS06870 and TPET_RS03975

27. 1-tetradecanoyl-sn-glycerol 3-phosphate O-acyltransferase (n-C14:0), EC 2.3.1.51
   H+ + Myristoyl-ACP + 1-tetradecanoyl-sn-glycerol 3-phosphate → ACP + 1,2-ditetradecanoyl-sn-glycerol 3-phosphate  (cytosol)
   Genes: TPET_RS05035

28. CDP-diacylglycerol synthetase (n-C14:0), EC 2.7.7.41
   CTP + 1,2-ditetradecanoyl-sn-glycerol 3-phosphate ⇌ PPi + H+ + CDP-1,2-ditetradecanoylglycerol  (cytosol)
   Genes: TPET_RS07075

29. Phosphatidylglycerol synthase (n-C14:0), EC 2.7.8.5
   Glycerol-3-phosphate + CDP-1,2-ditetradecanoylglycerol ⇌ CMP + Phosphatidylglycerophosphate ditetradecanoyl  (cytosol)
   Genes: TPET_RS04780

30. diacylglycerol kinase (n-C14:0), EC 2.7.1.107
   ATP + 1,2-Diacyl-sn-glycerol ditetradecanoyl ⇌ ADP + 1,2-ditetradecanoyl-sn-glycerol 3-phosphate  (cytosol)
   Genes: TPET_RS02595

31. Lysophospholipase L1 (2-acylglycerophosphotidate, n-C14:0) (periplasm), EC 3.1.1.5
   H2O + 1-tetradecanoyl-sn-glycerol 3-phosphate ⇌ H+ + Glycerol-3-phosphate + Myristic acid  (cytosol)
   Genes: TPET_RS07330

32. glycerol-3-phosphate acyltransferase (C18:1), EC 2.3.1.15
   2 H+ + Glycerol-3-phosphate + Octadecenoyl-ACP → ACP + 1-octadec-11-enoyl-sn-glycerol 3-phosphate  (cytosol)
   Genes: TPET_RS06870 and TPET_RS03975

33. 1-octadec-7-enoyl-sn-glycerol 3-phosphate O-acyltransferase (n-C18:1), EC 2.3.1.51
   H+ + Octadecenoyl-ACP + 1-octadec-11-enoyl-sn-glycerol 3-phosphate → ACP + 1,2-dioctadec-11-enoyl-sn-glycerol 3-phosphate  (cytosol)
   Genes: TPET_RS05035

34. diacylglycerol kinase (n-C18:1), EC 2.7.1.107
   ATP + 1,2-Diacyl-sn-glycerol dioctadec-11-enoyl ⇌ ADP + 1,2-dioctadec-11-enoyl-sn-glycerol 3-phosphate  (cytosol)
   Genes: TPET_RS02595

35. CDP-diacylglycerol synthetase (n-C18:1), EC 2.7.7.41
   CTP + 1,2-dioctadec-11-enoyl-sn-glycerol 3-phosphate ⇌ PPi + H+ + CDP-1,2-dioctadec-11-enoylglycerol  (cytosol)
   Genes: TPET_RS07075

36. Phosphatidylglycerol synthase (n-C14:1), EC 2.7.8.5
   Glycerol-3-phosphate + CDP-1,2-ditetradec-7-enoylglycerol ⇌ CMP + Phosphatidylglycerophosphate ditetradec-7-enoyl  (cytosol)
   Genes: TPET_RS04780

37. sn-Glycero-3-phosphoethanolamine glycerophosphohydrolase, EC 3.1.4.2, 3.1.4.46
   H2O + Glycerophosphoethanolamine ⇌ H+ + Glycerol-3-phosphate + Aminoethanol  (cytosol)
   Genes: TPET_RS05955

38. Lysophospholipase L2 (2-acylglycerophosphotidate, n-C14:0), EC 3.1.1.5
   H2O + 2-tetradecanoyl-sn-glycerol 3-phosphate ⇌ 2 H+ + Glycerol-3-phosphate + Myristic acid  (cytosol)
   Genes: TPET_RS07330

39. glycerol-3-phosphate acyltransferase (C14:1), EC 2.3.1.15
   2 H+ + Glycerol-3-phosphate + Tetradecenoyl-ACP → ACP + 1-tetradec-7-enoyl-sn-glycerol 3-phosphate  (cytosol)
   Genes: TPET_RS06870 and TPET_RS03975

40. Lysophospholipase L1 (2-acylglycerophosphotidate, n-C14:1) (periplasm), EC 3.1.1.5
   H2O + 1-tetradec-7-enoyl-sn-glycerol 3-phosphate → 2 H+ + Glycerol-3-phosphate + tetradecenoate  (cytosol)
   Genes: TPET_RS07330

41. glycerol-3-phosphate acyltransferase (C16:1), EC 2.3.1.15
   2 H+ + Glycerol-3-phosphate + Hexadecenoyl-ACP → ACP + 1-hexadec-9-enoyl-sn-glycerol 3-phosphate  (cytosol)
   Genes: TPET_RS06870 and TPET_RS03975

42. 1-hexadec-7-enoyl-sn-glycerol 3-phosphate O-acyltransferase (n-C16:1), EC 2.3.1.51
   H+ + Hexadecenoyl-ACP + 1-hexadec-9-enoyl-sn-glycerol 3-phosphate → ACP + 1,2-dihexadec-9-enoyl-sn-glycerol 3-phosphate  (cytosol)
   Genes: TPET_RS05035

43. CDP-diacylglycerol synthetase (n-C16:1), EC 2.7.7.41
   CTP + 1,2-dihexadec-9-enoyl-sn-glycerol 3-phosphate ⇌ PPi + H+ + CDP-1,2-dihexadec-9-enoylglycerol  (cytosol)
   Genes: TPET_RS07075

44. Phosphatidylglycerol synthase (n-C16:1), EC 2.7.8.5
   Glycerol-3-phosphate + CDP-1,2-dihexadec-9-enoylglycerol ⇌ CMP + Phosphatidylglycerophosphate dihexadec-9-enoyl  (cytosol)
   Genes: TPET_RS04780

45. diacylglycerol kinase (n-C16:1), EC 2.7.1.107
   ATP + 1,2-Diacyl-sn-glycerol dihexadec-9-enoyl ⇌ ADP + 1,2-dihexadec-9-enoyl-sn-glycerol 3-phosphate  (cytosol)
   Genes: TPET_RS02595

46. Lysophospholipase L1 (2-acylglycerophosphotidate, n-C16:1) (periplasm), EC 3.1.1.5
   H2O + 1-hexadec-9-enoyl-sn-glycerol 3-phosphate ⇌ 2 H+ + Glycerol-3-phosphate + hexadecenoate  (cytosol)
   Genes: TPET_RS07330

47. glycerol-3-phosphate acyltransferase (C16:0), EC 2.3.1.15
   2 H+ + Glycerol-3-phosphate + Palmitoyl-ACP → ACP + 1-hexadecanoyl-sn-glycerol 3-phosphate  (cytosol)
   Genes: TPET_RS06870 and TPET_RS03975

48. 1-hexadecanoyl-sn-glycerol 3-phosphate O-acyltransferase (n-C16:0), EC 2.3.1.51
   H+ + Palmitoyl-ACP + 1-hexadecanoyl-sn-glycerol 3-phosphate → ACP + 1,2-dihexadecanoyl-sn-glycerol 3-phosphate  (cytosol)
   Genes: TPET_RS05035

49. diacylglycerol kinase (n-C16:0), EC 2.7.1.107
   ATP + 1,2-Diacyl-sn-glycerol dihexadecanoyl ⇌ ADP + 1,2-dihexadecanoyl-sn-glycerol 3-phosphate  (cytosol)
   Genes: TPET_RS02595

50. CDP-diacylglycerol synthetase (n-C16:0), EC 2.7.7.41
   CTP + 1,2-dihexadecanoyl-sn-glycerol 3-phosphate ⇌ PPi + H+ + CDP-1,2-dihexadecanoylglycerol  (cytosol)
   Genes: TPET_RS07075

51. Lysophospholipase L1 (2-acylglycerophosphoglycerol, n-C16:1) (periplasm), EC 3.1.1.5
   H2O + 1-Acyl-sn-glycero-3-phosphoglycerol hexadec-9-enoyl ⇌ H+ + Glycerophosphoglycerol + hexadecenoate  (cytosol)
   Genes: TPET_RS07330

52. Lysophospholipase L2 (2-acylglycerophosphoglycerol, n-C12:0), EC 3.1.1.5
   H2O + 2-Acyl-sn-glycero-3-phosphoglycerol dodecanoyl ⇌ H+ + ddca + Glycerophosphoglycerol  (cytosol)
   Genes: TPET_RS07330

53. Lysophospholipase L1 (2-acylglycerophosphoethanolamine, n-C12:0) (periplasm), EC 3.1.1.5
   H2O + 1-Acyl-sn-glycero-3-phosphoethanolamine dodecanoyl ⇌ H+ + Glycerophosphoethanolamine + ddca  (cytosol)
   Genes: TPET_RS07330

54. Lysophospholipase L2 (2-acylglycerophosphoethanolamine, n-C18:1), EC 3.1.1.5
   H2O + 2-Acyl-sn-glycero-3-phosphoethanolamine octadec-11-enoyl ⇌ H+ + Glycerophosphoethanolamine + octadecenoate  (cytosol)
   Genes: TPET_RS07330

55. Lysophospholipase L2 (2-acylglycerophosphoethanolamine, n-C14:0), EC 3.1.1.5
   H2O + 2-Acyl-sn-glycero-3-phosphoethanolamine tetradecanoyl ⇌ H+ + Glycerophosphoethanolamine + Myristic acid  (cytosol)
   Genes: TPET_RS07330

56. Lysophospholipase L2 (2-acylglycerophosphoethanolamine, n-C18:0), EC 3.1.1.5
   H2O + 2-Acyl-sn-glycero-3-phosphoethanolamine (n-C18:0) ⇌ H+ + Glycerophosphoethanolamine + ocdca  (cytosol)
   Genes: TPET_RS07330

57. Lysophospholipase L1 (2-acylglycerophosphoethanolamine, n-C14:0) (periplasm), EC 3.1.1.5
   H2O + 1-Acyl-sn-glycero-3-phosphoethanolamine tetradecanoyl ⇌ H+ + Glycerophosphoethanolamine + Myristic acid  (cytosol)
   Genes: TPET_RS07330

58. Lysophospholipase L1 (2-acylglycerophosphoethanolamine, n-C16:0) (periplasm), EC 3.1.1.5
   H2O + 1-Acyl-sn-glycero-3-phosphoethanolamine hexadecanoyl ⇌ H+ + Palmitate + Glycerophosphoethanolamine  (cytosol)
   Genes: TPET_RS07330

59. Lysophospholipase L1 (2-acylglycerophosphoglycerol, n-C16:0) (periplasm), EC 3.1.1.5
   H2O + 1-Acyl-sn-glycero-3-phosphoglycerol hexadecanoyl ⇌ H+ + Palmitate + Glycerophosphoglycerol  (cytosol)
   Genes: TPET_RS07330

60. Lysophospholipase L2 (2-acylglycerophosphoglycerol, n-C16:0), EC 3.1.1.5
   H2O + 2-Acyl-sn-glycero-3-phosphoglycerol hexadecanoyl ⇌ H+ + Palmitate + Glycerophosphoglycerol  (cytosol)
   Genes: TPET_RS07330

61. Lysophospholipase L1 (2-acylglycerophosphoglycerol, n-C18:0) (periplasm), EC 3.1.1.5
   H2O + 1-Acyl-sn-glycero-3-phosphoglycerol octadecanoyl ⇌ H+ + ocdca + Glycerophosphoglycerol  (cytosol)
   Genes: TPET_RS07330

62. Lysophospholipase L2 (2-acylglycerophosphoglycerol, n-C18:0), EC 3.1.1.5
   H2O + 2-Acyl-sn-glycero-3-phosphoglycerol octadecanoyl ⇌ H+ + ocdca + Glycerophosphoglycerol  (cytosol)
   Genes: TPET_RS07330

63. Phospholipase A2 (phosphatidylglycerol, n-C18:0) (periplasm), EC 3.1.1.4
   H+ + ocdca + 1-Acyl-sn-glycero-3-phosphoglycerol octadecanoyl → H2O + Phosphatidylglycerol dioctadecanoyl  (cytosol)

64. Phospholipase A1 (phosphatidylethanolamine, n-C18:0) (periplasm), EC 3.1.1.32
   H+ + ocdca + 2-Acyl-sn-glycero-3-phosphoethanolamine (n-C18:0) → H2O + phosphatidylethanolamine dioctadecanoyl  (cytosol)

65. Lysophospholipase L1 (2-acylglycerophosphoglycerol, n-C14:1) (periplasm), EC 3.1.1.5
   H2O + 1-Acyl-sn-glycero-3-phosphoglycerol tetradec-7-enoyl ⇌ H+ + Glycerophosphoglycerol + tetradecenoate  (cytosol)
   Genes: TPET_RS07330

66. Lysophospholipase L2 (2-acylglycerophosphoglycerol, n-C14:0), EC 3.1.1.5
   H2O + 2-Acyl-sn-glycero-3-phosphoglycerol tetradecanoyl ⇌ H+ + Glycerophosphoglycerol + Myristic acid  (cytosol)
   Genes: TPET_RS07330

67. Lysophospholipase L2 (2-acylglycerophosphoglycerol, n-C18:1), EC 3.1.1.5
   H2O + 2-Acyl-sn-glycero-3-phosphoglycerol octadec-11-enoyl ⇌ H+ + Glycerophosphoglycerol + octadecenoate  (cytosol)
   Genes: TPET_RS07330

68. Lysophospholipase L1 (2-acylglycerophosphoglycerol, n-C12:0) (periplasm), EC 3.1.1.5
   H2O + 1-Acyl-sn-glycero-3-phosphoglycerol dodecanoyl ⇌ H+ + ddca + Glycerophosphoglycerol  (cytosol)
   Genes: TPET_RS07330

69. Lysophospholipase L1 (2-acylglycerophosphoglycerol, n-C14:0) (periplasm), EC 3.1.1.5
   H2O + 1-Acyl-sn-glycero-3-phosphoglycerol tetradecanoyl ⇌ H+ + Glycerophosphoglycerol + Myristic acid  (cytosol)
   Genes: TPET_RS07330

70. Lysophospholipase L1 (2-acylglycerophosphoglycerol, n-C18:1) (periplasm), EC 3.1.1.5
   H2O + 1-Acyl-sn-glycero-3-phosphoglycerol octadec-11-enoyl ⇌ H+ + Glycerophosphoglycerol + octadecenoate  (cytosol)
   Genes: TPET_RS07330

71. Lysophospholipase L2 (2-acylglycerophosphoglycerol, n-C16:1), EC 3.1.1.5
   H2O + 2-Acyl-sn-glycero-3-phosphoglycerol hexadec-9-enoyl ⇌ H+ + Glycerophosphoglycerol + hexadecenoate  (cytosol)
   Genes: TPET_RS07330

72. Lysophospholipase L2 (2-acylglycerophosphoethanolamine, n-C16:1), EC 3.1.1.5
   H2O + 2-Acyl-sn-glycero-3-phosphoethanolamine hexadec-9-enoyl ⇌ H+ + Glycerophosphoethanolamine + hexadecenoate  (cytosol)
   Genes: TPET_RS07330

73. Lysophospholipase L1 (2-acylglycerophosphoethanolamine, n-C14:1) (periplasm), EC 3.1.1.5
   H2O + 1-Acyl-sn-glycero-3-phosphoethanolamine tetradec-7-enoyl ⇌ H+ + Glycerophosphoethanolamine + tetradecenoate  (cytosol)
   Genes: TPET_RS07330

74. 1-tetradec-7-enoyl-sn-glycerol 3-phosphate O-acyltransferase (n-C14:1), EC 2.3.1.51
   H+ + Tetradecenoyl-ACP + 1-tetradec-7-enoyl-sn-glycerol 3-phosphate → ACP + 1,2-ditetradec-7-enoyl-sn-glycerol 3-phosphate  (cytosol)
   Genes: TPET_RS05035

75. diacylglycerol kinase (n-C14:1), EC 2.7.1.107
   ATP + 1,2-Diacyl-sn-glycerol ditetradec-7-enoyl ⇌ ADP + 1,2-ditetradec-7-enoyl-sn-glycerol 3-phosphate  (cytosol)
   Genes: TPET_RS02595

76. CDP-diacylglycerol synthetase (n-C14:1), EC 2.7.7.41
   CTP + 1,2-ditetradec-7-enoyl-sn-glycerol 3-phosphate ⇌ PPi + H+ + CDP-1,2-ditetradec-7-enoylglycerol  (cytosol)
   Genes: TPET_RS07075

77. 1-octadecanoyl-sn-glycerol 3-phosphate O-acyltransferase (n-C18:0), EC 2.3.1.51
   2 H+ + Octadecanoyl-ACP + 1-octadecanoyl-sn-glycerol 3-phosphate → ACP + 1,2-dioctadecanoyl-sn-glycerol 3-phosphate  (cytosol)
   Genes: TPET_RS05035

78. CDP-diacylglycerol synthetase (n-C18:0), EC 2.7.7.41
   CTP + 1,2-dioctadecanoyl-sn-glycerol 3-phosphate ⇌ PPi + H+ + CDP-1,2-dioctadecanoylglycerol  (cytosol)
   Genes: TPET_RS07075

79. diacylglycerol kinase (n-C18:0), EC 2.7.1.107
   ATP + 1,2-Diacyl-sn-glycerol dioctadecanoyl ⇌ ADP + 1,2-dioctadecanoyl-sn-glycerol 3-phosphate  (cytosol)
   Genes: TPET_RS02595

80. sn-Glycero-3-phosphocholine glycerophosphohydrolase, EC 3.1.4.2, 3.1.4.46
   H2O + Glycerophosphocholine → H+ + Glycerol-3-phosphate + Choline  (cytosol)
   Genes: TPET_RS05955

81. Lysophospholipase L2 (2-acylglycerophosphoglycerol, n-C14:1), EC 3.1.1.5
   H2O + 2-Acyl-sn-glycero-3-phosphoglycerol tetradec-7-enoyl → H+ + Glycerophosphoglycerol + tetradecenoate  (cytosol)
   Genes: TPET_RS07330

82. Lysophospholipase L2 (2-acylglycerophosphoethanolamine, n-C14:1), EC 3.1.1.5
   H2O + 2-Acyl-sn-glycero-3-phosphoethanolamine tetradec-7-enoyl → H+ + Glycerophosphoethanolamine + tetradecenoate  (cytosol)
   Genes: TPET_RS07330

83. Lysophospholipase L1 (2-acylglycerophosphoethanolamine, n-C18:0) (periplasm), EC 3.1.1.5
   H2O + H+ + L-2-Lysophosphatidylethanolamine → Glycerophosphoethanolamine + ocdca  (cytosol)
   Genes: TPET_RS07330

84. Lysophospholipase L2 (2-acylglycerophosphotidate, n-C14:1), EC 3.1.1.5
   H2O + 2-tetradec-7-enoyl-sn-glycerol 3-phosphate → 2 H+ + Glycerol-3-phosphate + tetradecenoate  (cytosol)
   Genes: TPET_RS07330

Subsystem: Glycerophospholipid metabolism